Target: Impg1
Organism: Mus musculus (translated from human by orthology)
Evidence: text mining, prediction, high-throughput screens or automatic expansion of pathway diagrams; not curated as such by hand
Identifier: Q8R1W8
Protein name: Interphotoreceptor matrix proteoglycan 1

Text-mined or predicted regulation:
1. Transcription factors without a cited paper, each regulates transcription of Impg1: Ctcf, E2f1, Egr1, Gata3, Prdm14, Tfap2c [PAZAR, DoRothEA confidence D]; Hes1, Hoxb13 [ReMap, DoRothEA confidence D]